Organism: Bdellovibrio bacteriovorus. Proteins placed by automatic annotation (unreviewed entries).

Member: glutathione gamma-glutamate hydrolase (EC 3.4.19.13); gamma-glutamyltransferase (EC 2.3.2.2). Genes: AZI86_04200 (A0A150WPF0)
  glutathione + H2O = L-cysteinylglycine + L-glutamate [RHEA:28807]
  an S-substituted glutathione + H2O = an S-substituted L-cysteinylglycine + L-glutamate [RHEA:59468]
  an N-terminal (5-L-glutamyl)-[peptide] + an alpha-amino acid = 5-L-glutamyl amino acid + an N-terminal L-alpha-aminoacyl-[peptide] [RHEA:23904]

Pathway: glutathione metabolism (sulfur metabolism) in Bdellovibrio bacteriovorus.
